Path2Models BMID000000140464: Butirosin and neomycin biosynthesis
Organism: Plasmodium knowlesi (strain H)
1 reaction and 1 gene.
The model assigns no subsystems; reactions are grouped by the KEGG pathway of their KEGG reaction, so a group may be only a fragment of its pathway. Arrows are two-way because the pipeline did not curate directions.

reaction | equation | compartment | EC | gene rule | PMID
ATP:D-glucose 6-phosphotransferase | H(+) + beta-D-glucose 6-phosphate(2-) + ADP <=> ATP + D-glucopyranose | intracellular | 2.7.1.1, 2.7.1.2 | PKNH_1126200 | -